Oxidoreductases: acting on other nitrogenous compounds as donors (EC 1.7) in the metabolic network maranas_iVS941_2 of Methanosarcina acetivorans (strain ATCC 35395 / DSM 2834 / JCM 12185 / C2A)

- Nitrite Reductase (NADPH) (NTRIR2y): nitrite + 3 NADPH + 5 H(+) => 3 NADP(+) + NH4(+) + 2 H2O [cytoplasm]. EC 1.7.1.4
- Nitrite Reductase (NADH) (NTRIR2x): nitrite + 3 NADH + 5 H(+) => 3 NAD(+) + NH4(+) + 2 H2O [cytoplasm]. EC 1.7.1.15, 1.7.1.4
